Organism: Marivirga sericea. Proteins placed by automatic annotation (unreviewed entries).

Member: tRNA (guanine(46)-N(7))-methyltransferase (EC 2.1.1.33). Genes: trmB (SAMN05661096_00693, A0A1X7IIH2)
  guanosine(46) in tRNA + S-adenosyl-L-methionine = N(7)-methylguanosine(46) in tRNA + S-adenosyl-L-homocysteine [RHEA:42708]

Pathway: N(7)-methylguanine-tRNA biosynthesis (trna modification) in Marivirga sericea.
